MapMan bin: Phytohormone action > cytokinin
Species: Carica papaya
Database: MapMan bin assignment (PLAZA 5.0)
Identifier: 11.4
Parent bin: Phytohormone action
Child terms with annotated genes: Phytohormone action > cytokinin > biosynthesis (10); Phytohormone action > cytokinin > perception and signal transduction (27); Phytohormone action > cytokinin > conjugation and degradation (8); Phytohormone action > cytokinin > transport (1)

Phytohormone action > cytokinin > biosynthesis (10):
Cpa.g.sc1.30, Cpa.g.sc104.56, Cpa.g.sc119.57, Cpa.g.sc16.27, Cpa.g.sc20.90, Cpa.g.sc26.218, Cpa.g.sc320.1, Cpa.g.sc64.167, Cpa.g.sc7.158, Cpa.g.sc92.106

Phytohormone action > cytokinin > perception and signal transduction (27):
- Cpa.g.sc127.10
- Cpa.g.sc136.20
- Cpa.g.sc5.328
- Cpa.g.sc107.3
- Cpa.g.sc2.187
- Cpa.g.sc9.105
- Cpa.g.sc434.2
- Cpa.g.sc5.212
- Cpa.g.sc2.143
- Cpa.g.sc5.53
- Cpa.g.sc46.117
- Cpa.g.sc16.84
- Cpa.g.sc10.265
- Cpa.g.c32929
- Cpa.g.sc233.20
- Cpa.g.sc2.186
- Cpa.g.sc64.99
- Cpa.g.sc168.1
- Cpa.g.sc86.17
- Cpa.g.sc2.295
- Cpa.g.sc18.35
- Cpa.g.sc43.73
- Cpa.g.c32888.2
- Cpa.g.sc35.27
- Cpa.g.sc728.2
- Cpa.g.sc19.52
- Cpa.g.sc84.120

Phytohormone action > cytokinin > conjugation and degradation (8):
Cpa.g.c44431 Cpa.g.sc126.29 Cpa.g.sc1510.1 Cpa.g.sc182.26 Cpa.g.sc182.5 Cpa.g.sc2087.1 Cpa.g.sc771.1 Cpa.g.sc99.12

Phytohormone action > cytokinin > transport (1):
Cpa.g.sc1.239
